Organism: Sinorhizobium saheli. Proteins placed by automatic annotation (unreviewed entries).

Sub-pathway: FAD from FMN
Step 1 of 1: FAD synthase (EC 2.7.7.2); riboflavin kinase (EC 2.7.1.26). Genes: ATB98_18755 (A0A178YDH0)
  FMN + ATP + H(+) = FAD + diphosphate [RHEA:17237]
  riboflavin + ATP = FMN + ADP + H(+) [RHEA:14357]

Pathway: FAD biosynthesis (cofactor biosynthesis) in Sinorhizobium saheli.
